One subsystem of AGORA2 Coprobacter fastidiosus NSB1, a genome-scale metabolic model of Coprobacter fastidiosus NSB1, version 2.01: 11 reactions and 9 genes.

1. ATP phosphoribosyltransferase, EC 2.4.2.17
   ATP + 5-Phospho-alpha-D-ribose 1-diphosphate → Diphosphate + 1-(5-Phosphoribosyl)-ATP  (cytosol)
   Genes: NSB1T_RS27120

2. phosphoribosyl-ATP pyrophosphatase, EC 3.6.1.31
   H2O + 1-(5-Phosphoribosyl)-ATP → H+ + Diphosphate + 1-(5-Phosphoribosyl)-AMP  (cytosol)
   Genes: NSB1T_RS19505 and NSB1T_RS19505

3. phosphoribosyl-AMP cyclohydrolase, EC 3.5.4.19
   H2O + 1-(5-Phosphoribosyl)-AMP → 1-(5-Phosphoribosyl)-5-[(5-phosphoribosylamino)methylideneamino]imidazole-4-carboxamide  (cytosol)
   Genes: NSB1T_RS19505 and NSB1T_RS19505

4. 1-(5-phosphoribosyl)-5-[(5-phosphoribosylamino)methylideneamino)imidazole-4-carboxamide isomerase, EC 5.3.1.16
   1-(5-Phosphoribosyl)-5-[(5-phosphoribosylamino)methylideneamino]imidazole-4-carboxamide ⇌ 5-[(5-phospho-1-deoxyribulos-1-ylamino)methylideneamino]-1-(5-phosphoribosyl)imidazole-4-carboxamide  (cytosol)
   Genes: NSB1T_RS19515

5. Imidazole-glycerol-3-phosphate synthase, EC 2.4.2.-
   L-glutamine + 5-[(5-phospho-1-deoxyribulos-1-ylamino)methylideneamino]-1-(5-phosphoribosyl)imidazole-4-carboxamide → 5-Amino-1-(5-Phospho-D-ribosyl)imidazole-4-carboxamide + D-erythro-1-(Imidazol-4-yl)glycerol 3-phosphate + L-glutamate + H+  (cytosol)
   Genes: NSB1T_RS19520 and NSB1T_RS19510

6. imidazoleglycerol-phosphate dehydratase, EC 4.2.1.19
   D-erythro-1-(Imidazol-4-yl)glycerol 3-phosphate → H2O + 3-(Imidazol-4-yl)-2-oxopropyl phosphate  (cytosol)
   Genes: NSB1T_RS27105

7. Histidinol-phosphate aminotransferase (EC 2.6.1.9)
   2-Oxoglutarate + L-Histidinol phosphate ⇌ L-glutamate + 3-(Imidazol-4-yl)-2-oxopropyl phosphate  (cytosol)
   Genes: NSB1T_RS27110 and unknown gene

8. histidinol-phosphatase, EC 3.1.3.15
   H2O + L-Histidinol phosphate → L-Histidinol + phosphate  (cytosol)
   Genes: NSB1T_RS27105

9. L-histidinol:NAD+ oxidoreductase
   L-Histidinol + NAD+ ⇌ H+ + L-Histidinal + NADH  (cytosol)
   Genes: NSB1T_RS27115

10. L-histidinal:NAD+ oxidoreductase
   H2O + L-Histidinal + NAD+ → 2 H+ + L-histidine + NADH  (cytosol)
   Genes: NSB1T_RS27115

11. Imidazole Acetaldeyde Dehydrogenase, EC 1.2.1.3
   H2O + imidazole-4-acetaldehyde + NAD+ → 2 H+ + imidazol-4-ylacetate + NADH  (cytosol)
   Genes: NSB1T_RS16830

Genes: NSB1T_RS27120, NSB1T_RS27115, NSB1T_RS27105, NSB1T_RS27110, NSB1T_RS19520, NSB1T_RS19510, NSB1T_RS16830, NSB1T_RS19505, NSB1T_RS19515

Subsystem: Histidine metabolism